Pathway: Ubiquinone and other terpenoid-quinone biosynthesis - Alistipes dispar
KEGG pathway ada00130
Organism: Alistipes dispar (Prokaryotes > Bacteria > Bacteroidota > Alistipes)
Derived from the reference map by orthology, which does not show that the pathway is active here.
Class: Metabolism > Metabolism of cofactors and vitamins

Reactions
  2-Methoxy-6-all-trans-polyprenyl-1,4-benzoquinol => 5-Methoxy-2-methyl-3-(all-trans-polyprenyl)benzene-1,4-diol. S-Adenosyl-L-methionine + 2-Methoxy-6-all-trans-polyprenyl-1,4-benzoquinol <=> S-Adenosyl-L-homocysteine + 5-Methoxy-2-methyl-3-(all-trans-polyprenyl)benzene-1,4-diol (R09737, EC 2.1.1.201). Catalysed by demethylmenaquinone methyltransferase / 2-methoxy-6-polyprenyl-1,4-benzoquinol methylase: menG (A5CPEGH6_14940).
  1,4-Dihydroxy-2-naphthoate + all-trans-Polyprenyl diphosphate => Demethylmenaquinol. all-trans-Polyprenyl diphosphate + 1,4-Dihydroxy-2-naphthoate <=> Demethylmenaquinol + Diphosphate + CO2 (R10757, EC 2.5.1.74). Catalysed by 1,4-dihydroxy-2-naphthoate polyprenyltransferase: menA_1 (A5CPEGH6_14450), menA_2 (A5CPEGH6_20530).
  Demethylmenaquinol => Menaquinol. Demethylmenaquinol + S-Adenosyl-L-methionine <=> Menaquinol + S-Adenosyl-L-homocysteine (R09736, EC 2.1.1.163). Catalysed by demethylmenaquinone methyltransferase / 2-methoxy-6-polyprenyl-1,4-benzoquinol methylase: menG.
  2-Polyprenyl-6-methoxy-1,4-benzoquinone + S-Adenosyl-L-methionine <=> 2-Polyprenyl-3-methyl-6-methoxy-1,4-benzoquinone + S-Adenosyl-L-homocysteine (R08774). Catalysed by demethylmenaquinone methyltransferase / 2-methoxy-6-polyprenyl-1,4-benzoquinol methylase: menG.
